Ribosome 30S subunit in Elusimicrobiota bacterium

Genome GCA_023213235.1 (Other_Bacteria); 21 of 21 orthologous groups present.

- RpsA, Ribosomal protein S1 (COG0539): M0D55_13725 (UPT76115.1, 275 aa)
- RpsB, Ribosomal protein S2 (COG0052): M0D55_11050 (UPT72508.1, 273 aa)
- RpsC, Ribosomal protein S3 (COG0092): M0D55_19110 (UPT73920.1, 251 aa)
- RpsD, Ribosomal protein S4 or related protein (COG0522): M0D55_19010 (UPT73904.1, 201 aa)
- RpsE, Ribosomal protein S5 (COG0098): M0D55_19055 (UPT76163.1, 143 aa)
- RpsF, Ribosomal protein S6 (COG0360): M0D55_16625 (UPT73474.1, 117 aa)
- RpsG, Ribosomal protein S7 (COG0049): M0D55_19160 (UPT73930.1, 159 aa)
- RpsH, Ribosomal protein S8 (COG0096): M0D55_19070 (UPT73913.1, 131 aa)
- RpsI, Ribosomal protein S9 (COG0103): M0D55_01360 (UPT74424.1, 133 aa)
- RpsJ, Ribosomal protein S10 (COG0051): M0D55_19145 (UPT73927.1, 107 aa)
- RpsK, Ribosomal protein S11 (COG0100): M0D55_19015 (UPT73905.1, 140 aa)
- RpsL, Ribosomal protein S12 (COG0048): M0D55_19165 (UPT73931.1, 127 aa)
- RpsM, Ribosomal protein S13 (COG0099): M0D55_19020 (UPT73906.1, 131 aa)
- RpsN, Ribosomal protein S14 (COG0199): M0D55_19075 (UPT73914.1, 61 aa)
- RpsO, Ribosomal protein S15P/S13E (COG0184): M0D55_11530 (UPT72587.1, 88 aa)
- RpsP, Ribosomal protein S16 (COG0228): M0D55_13110 (UPT72855.1, 85 aa)
- RpsQ, Ribosomal protein S17 (COG0186): M0D55_19095 (UPT76164.1, 74 aa)
- RpsR, Ribosomal protein S18 (COG0238): M0D55_16615 (UPT73472.1, 68 aa)
- RpsS, Ribosomal protein S19 (COG0185): M0D55_19120 (UPT73922.1, 94 aa)
- RpsT, Ribosomal protein S20 (COG0268): M0D55_00870 (UPT74335.1, 96 aa)
- RpsU, Ribosomal protein S21 (COG0828): M0D55_04800 (UPT75035.1, 65 aa)
